Organism: Zea mays CML247
Source: MaizeGDB_E2P2_CML247 E2P2 pathway table (computationally predicted pathway/genome database)

Reactions in order:
1. S-adenosyl-L-methionine + an L-histidine-[translation elongation factor 2] => a 2-[(3S)-3-amino-3-carboxypropyl]-L-histidine-[translation elongation factor 2] + S-methyl-5'-thioadenosine + H+ (EC 2.5.1.108)
   enzyme: 2-(3-amino-3-carboxypropyl)histidine synthase, encoded by Zm00023ab065990, Zm00023ab266300, Zm00023ab283440, Zm00023ab399860
2. 3 S-adenosyl-L-methionine + a 2-[(3S)-3-amino-3-carboxypropyl]-L-histidine-[translation elongation factor 2] => a diphthine-[translation elongation factor 2] + 3 S-adenosyl-L-homocysteine + 3 H+ (EC 2.1.1.98)
   no enzyme is linked to this step in the database
3. a diphthine-[translation elongation factor 2] + ammonium + ATP => H+ + a diphthamide-[translation elongation factor 2] + AMP + diphosphate (EC 6.3.1.14)
   enzyme: diphthine--ammonia ligase, encoded by Zm00023ab266010

Genes (5): Zm00023ab065990, Zm00023ab266300, Zm00023ab283440, Zm00023ab399860, Zm00023ab266010

This is the pathway diphthamide biosynthesis I (archaea)

Identifier: PWY-6482
Pathway class: Modification of Amino Acid Within Proteins
Evidence in the reference record: computational

Summary (from the reference record of this pathway):
Summary from MetaCyc:

Diphthamide is a unique posttranslationally modified histidine residue found only in translation elongation factor 2 (eEF-2). This factor is found in archaebacteria and in all eukaryotes, but not in eubacteria, and is conserved from archaebacteria to humans. The role of diphthamide is still not understood. Mutants defective in its biosynthesis are viable in yeast, but mutant mice are retarded in growth and development, and almost always die before birth [PMID 16648478, 18765564]. A potential role of diphthamide may be to protect ribosomes fom ribosome-inactivating proteins (such as ricin), which are widely distributed in nature [PMID 18460012].

The conversion of L-histidine to Diphthamide is a complex process. It starts by the transfer of a 3-amino-3-carboxypropyl moiety from S-adenosyl-L-methionine. Four different genes of Saccharomyces cerevisiae have been shown to be required for this step. Three of these genes, G-11954, G-11955 and G-11956, are believed to form a 2-(3-amino-3-carboxypropyl)histidine synthase complex [PMID 8406038, 15485916]. The fourth gene, G3O-31725, is similar to DnaJ-type chaperones, and is assumed to be responsible for the proper folding of one or more of the other DPH proteins [PMID 15485916].

The next step, catalyzed by the G-11958-encoded diphthine synthase, is the transfer of three methyl groups, donated by three molecules of S-adenosyl-L-methionine, to form a diphtine residue [PMID 1508200]. The last step is the amidation of diphtine to diphthamide, catalyzed by the G-15503-encoded diphthine—ammonia ligase [PMID 23169644].

Diphthamide serves as the target for two important bacterial toxins - the diphtheria toxin (DT) and the Pseudomonas endotoxin A. Both toxins catalyze the transfer of ADP-D-ribose from NAD+ to a diphthamide-[translation elongation factor 2] on eEF-2, inactivating it and halting cellular protein synthesis, causing cell death [PMID 15485916]. By targeting this unique modified amino acid which does not exist in bacteria, these pathogens are able to shut down the eukaryotic protein synthesis machinery without jeopardizing their own system.
